AGORA2 Prevotella salivae DSM 15606: Fructose and mannose metabolism
Organism: Prevotella salivae DSM 15606
7 reactions and 8 genes.
Reactions are grouped by the subsystem they have in other AGORA2 strains.

reaction | equation | compartment | EC | gene rule | PMID
FBA2: D-Fructose 1-Phosphate D-Glyceraldehyde-3-Phosphate-Lyase | D-Fructose 1-phosphate <-> Dihydroxyacetone phosphate + D-Glyceraldehyde | cytoplasm | 4.1.2.13 | 888832.3.peg.263 | -
GFUCS: GDP-L-Fucose Synthase | GDP-4-dehydro-6-deoxy-alpha-D-mannose(2-) + H+ + NADPH -> GDP-L-fucose(2-) + NADP+ | cytoplasm | 1.1.1.271 | 888832.3.peg.1811 | -
HEX4: Hexokinase (D-Mannose:ATP) | ATP + D-Mannose -> ADP + H+ + D-Mannose 6-phosphate | cytoplasm | 2.7.1.1, 2.7.1.7 | - | -
MAN6PI: Mannose-6-Phosphate Isomerase | D-Mannose 6-phosphate <-> D-Fructose 6-phosphate | cytoplasm | 5.3.1.8 | 888832.3.peg.1810 | -
PMANM: Phosphomannomutase | D-Mannose 1-phosphate <-> D-Mannose 6-phosphate | cytoplasm | 5.4.2.8 | 888832.3.peg.2665 | -
HEX7: Hexokinase (D-Fructose:ATP) | ATP + D-Fructose -> ADP + D-Fructose 6-phosphate + H+ | cytoplasm | 2.7.1.1, 2.7.1.4 | 888832.3.peg.712 or 888832.3.peg.807 | -
MAN1PT2: Mannose-1-Phosphate Guanylyltransferase (GDP) | GDP + H+ + D-Mannose 1-phosphate -> GDP-alpha-D-mannose(2-) + phosphate | cytoplasm | 2.7.7.22 | 888832.3.peg.2073 or 888832.3.peg.964 | -

Genes: 888832.3.peg.263, 888832.3.peg.1811, 888832.3.peg.712, 888832.3.peg.807, 888832.3.peg.2073, 888832.3.peg.964, 888832.3.peg.1810, 888832.3.peg.2665